EMBL GEMs Dehalococcoides mccartyi 195: Reactions with no subsystem
Organism: Dehalococcoides mccartyi 195
10 reactions and 8 genes.

- Arsenate + Reduced thioredoxin => Arsenite + H2O + Oxidized thioredoxin in the cytosol. Arsenate reductase (thioredoxin) (EC 1.20.4.4), encoded by DET_RS00840.
- L-Glutamate + Mercaptopyruvate => 2-Oxoglutarate + L-Cysteine in the cytosol. Cysteine transaminase irreversible (EC 2.6.1.3), no gene assigned.
- 0.000215957 10-Formyltetrahydrofolate + 0.497466 L-Alanine + 0.000215957 S-Adenosyl-L-methionine + 0.286451 L-Arginine + 0.233442 L-Asparagine + 0.233442 L-Aspartate + 52.4155 ATP + 0.00504062 Calcium + 0.00504062 Chloride + 0.000557809 CoA + 9.68419e-05 Co2+ + 0.129292 CTP + 0.000686609 Cu2+ + 0.0886878 L-Cysteine + 0.0253397 DATP + 0.0261638 DCTP + 0.0261638 DGTP + 0.0253397 DTTP + 0.000215957 FAD + 0.00650293 Fe2+ + 0.00756142 Fe3+ + 0.254849 L-Glutamine + 0.254849 L-Glutamate + 0.59329 Glycine + 0.208303 GTP + 47.0666 H2O + 0.0917461 L-Histidine + 0.281354 L-Isoleucine + 0.189029 Potassium + 0.436303 L-Leucine + 0.332324 L-Lysine + 0.148832 L-Methionine + 0.00840103 Magnesium + 0.000215957 5,10-Methylenetetrahydrofolate + 0.000669178 Mn2+ + 9.68419e-05 Menaquinol 8 + 0.00177318 NAD+ + 0.000432883 NADP+ + 0.179414 L-Phenylalanine + 0.214074 L-Proline + 0.000215957 Pyridoxal 5'-phosphate + 0.000215957 Riboflavin + 0.208977 L-Serine + 0.004201 Sulfate + 0.000215957 5,6,7,8-Tetrahydrofolate + 0.000215957 Thiamine diphosphate + 0.245675 L-Threonine + 0.0550478 L-Tryptophan + 0.133541 L-Tyrosine + 0.0968419 Undecaprenyl-diphospho-N-acetylmuramoyl-(N-acetylglucosamine)-L-ala-D-glu-meso-2,6-diaminopimeloyl-D-ala-D-ala + 0.139553 UTP + 0.409798 L-Valine + 0.000330231 Zinc => 52.2462 ADP + 52.2462 H+ + 52.242 Phosphate + 0.749462 Diphosphate in the cytosol. Biomass reaction, no gene assigned.
- 5-Formamido-1-(5-phospho-D-ribosyl)imidazole-4-carboxamide => H2O + IMP in the cytosol. IMP cyclohydrolase (EC 3.5.4.10), encoded by purH.
- (S)-2-Acetolactate + H+ + NADPH => (R)-2,3-Dihydroxy-3-methylbutanoate + NADP+ in the cytosol. Acetohydroxy acid isomeroreductase (EC 1.1.1.86), encoded by ilvC.
- 3-Oxododecanoyl-CoA + CoA => Acetyl-CoA + Decanoyl-CoA (n-C10:0CoA) in the cytosol. 3-ketoacyl-CoA thiolase (EC 2.3.1.9), no gene assigned.
- CoA + Pyruvate + Ferredoxin (oxidized form 4:2) <=> Acetyl-CoA + CO2 + H+ + Ferredoxin (reduced form 4:2) in the cytosol. Pyruvate synthase, no gene assigned.
- H+ + NADH + 2 NADP+ + Ferredoxin (reduced form 4:2) => NAD+ + 2 NADPH + Ferredoxin (oxidized form 4:2) in the cytosol. Ferredoxin : nadp reductase, encoded by gltA.
- 16 ATP + 16 H2O + 4 Ferredoxin (reduced form 4:2) + Nitrogen => 16 ADP + 6 H+ + H2 + 2 Ammonium + 16 Phosphate + 4 Ferredoxin (oxidized form 4:2) in the cytosol. Nitrogenase, encoded by nifK and DET_RS05970 and nifH.
- 3-Phospho-D-glyceroyl phosphate + ADP <=> 3-Phospho-D-glycerate + ATP in the cytosol. Phosphoglycerate kinase, encoded by DET_RS03890.